Glycerol degradation via glycerol kinase pathway in Salmonella enterica subsp. arizonae serovar 62:z4,z23:-

Class: Polyol metabolism. Proteins placed by automatic annotation (unreviewed entries).

Sub-pathway: glycerone phosphate from sn-glycerol 3-phosphate (anaerobic route)
Step 1 of 1: glycerol-3-phosphate dehydrogenase (EC 1.1.5.3). Genes: SARI_00608 (A9MJD4)
  a quinone + sn-glycerol 3-phosphate = dihydroxyacetone phosphate + a quinol [RHEA:18977]
